Pathway: One carbon pool by folate - Rosistilla oblonga
KEGG pathway rol00670
Organism: Rosistilla oblonga (Prokaryotes > Bacteria > Planctomycetota > Rosistilla)
The steps and any description are KEGG's general ones. This genome's genes are matched to them by orthology.
Class: Metabolism > Metabolism of cofactors and vitamins

C1-unit interconversion, prokaryotes (module M00140, partly present)
Step 1: Tetrahydrofolate <=> 5,10-Methylenetetrahydrofolate. 5,10-Methylenetetrahydrofolate + Glycine + H2O <=> Tetrahydrofolate + L-Serine (R00945, EC 2.1.2.1). Catalysed by glycine hydroxymethyltransferase: glyA (CA51_21600).
Step 2: 5,10-Methylenetetrahydrofolate <=> 5,10-Methenyltetrahydrofolate. 5,10-Methylenetetrahydrofolate + NADP+ <=> 5,10-Methenyltetrahydrofolate + NADPH (R01220, EC 1.5.1.5). Catalysed by methylenetetrahydrofolate/methylenetetrahydromethanopterin dehydrogenase (NADP+): mtdA (CA51_24720); methylenetetrahydrofolate dehydrogenase (NADP+) / methenyltetrahydrofolate cyclohydrolase: folD (CA51_34520).
Step 3: 5,10-Methenyltetrahydrofolate <=> 10-Formyltetrahydrofolate. 5,10-Methenyltetrahydrofolate + H2O <=> 10-Formyltetrahydrofolate + H+ (R01655, EC 3.5.4.9). Catalysed by methylenetetrahydrofolate dehydrogenase (NADP+) / methenyltetrahydrofolate cyclohydrolase: folD.
Step 4: 10-Formyltetrahydrofolate <=> Tetrahydrofolate. Reaction R00943. No gene is listed for this step.

Further reactions
5-Methyltetrahydrofolate <=> Tetrahydrofolate. 5-Methyltetrahydrofolate + L-Homocysteine <=> Tetrahydrofolate + L-Methionine (R00946, EC 2.1.1.13). Catalysed by 5-methyltetrahydrofolate--homocysteine methyltransferase: metH (CA51_07000).
Tetrahydrofolate <=> 5,10-Methylenetetrahydrofolate. [Protein]-S8-aminomethyldihydrolipoyllysine + Tetrahydrofolate <=> Dihydrolipoylprotein + 5,10-Methylenetetrahydrofolate + Ammonia (R04125, EC 2.1.2.10). Catalysed by glycine cleavage system T protein (aminomethyltransferase): gcvT (CA51_01980).
5,10-Methylenetetrahydrofolate <=> Dihydrofolate. dUMP + 5,10-Methylenetetrahydrofolate <=> Dihydrofolate + dTMP (R02101, EC 2.1.1.45). Catalysed by thymidylate synthase: thyA (CA51_20260).
Dihydrofolate <=> Tetrahydrofolate. Tetrahydrofolate + NAD+ <=> Dihydrofolate + NADH + H+ (R00936, EC 1.5.1.3). Catalysed by dihydrofolate reductase: dhfrIII (CA51_43000); dihydrofolate reductase (trimethoprim resistance protein): dfrA (CA51_49230).
Dihydrofolate <=> Tetrahydrofolate. Tetrahydrofolate + NADP+ <=> Dihydrofolate + NADPH + H+ (R00939, EC 1.5.1.3). Catalysed by dihydrofolate reductase: dhfrIII; dihydrofolate reductase (trimethoprim resistance protein): dfrA.
5,10-Methylenetetrahydrofolate => 5-Methyltetrahydrofolate. 5-Methyltetrahydrofolate + NAD+ <=> 5,10-Methylenetetrahydrofolate + NADH + H+ (R07168, EC 1.5.1.54). Catalysed by methylenetetrahydrofolate reductase (NADH): metF (CA51_33380).
5,10-Methenyltetrahydrofolate => Folinic acid. Folinic acid <=> 5,10-Methenyltetrahydrofolate + H2O (R02300, EC 2.1.2.10). Catalysed by glycine cleavage system T protein (aminomethyltransferase): gcvT.
Folinic acid => 5,10-Methenyltetrahydrofolate. ATP + Folinic acid + H+ <=> ADP + Orthophosphate + 5,10-Methenyltetrahydrofolate (R02301, EC 6.3.3.2). Catalysed by 5-formyltetrahydrofolate cyclo-ligase: CA51_13900.
5,10-Methenyltetrahydrofolate => Tetrahydrofolate. 5'-Phosphoribosylglycinamide + 5,10-Methenyltetrahydrofolate + H2O <=> 5'-Phosphoribosyl-N-formylglycinamide + Tetrahydrofolate (R04326, EC 2.1.2.2). Catalysed by phosphoribosylglycinamide formyltransferase 1: purN (CA51_18980).
10-Formyltetrahydrofolate => Tetrahydrofolate. 10-Formyltetrahydrofolate + H2O <=> Formate + Tetrahydrofolate (R00944, EC 3.5.1.10). Catalysed by formyltetrahydrofolate deformylase: purU (CA51_31970).
10-Formyltetrahydrofolate => Tetrahydrofolate. L-Methionyl-tRNA + 10-Formyltetrahydrofolate <=> Tetrahydrofolate + N-Formylmethionyl-tRNA (R03940, EC 2.1.2.9). Catalysed by methionyl-tRNA formyltransferase: fmt (CA51_28810).
10-Formyltetrahydrofolate <=> Tetrahydrofolate. 10-Formyltetrahydrofolate + 5'-Phosphoribosylglycinamide <=> Tetrahydrofolate + 5'-Phosphoribosyl-N-formylglycinamide (R04325, EC 2.1.2.2). Catalysed by phosphoribosylglycinamide formyltransferase 1: purN.
10-Formyltetrahydrofolate <=> Tetrahydrofolate. 10-Formyltetrahydrofolate + 1-(5'-Phosphoribosyl)-5-amino-4-imidazolecarboxamide <=> Tetrahydrofolate + 1-(5'-Phosphoribosyl)-5-formamido-4-imidazolecarboxamide (R04560, EC 2.1.2.3). Catalysed by phosphoribosylaminoimidazolecarboxamide formyltransferase / IMP cyclohydrolase: purH (CA51_30450).
Folate => Tetrahydrofolate. Tetrahydrofolate + 2 NAD+ <=> Folate + 2 NADH + 2 H+ (R00937, EC 1.5.1.3). Catalysed by dihydrofolate reductase: dhfrIII; dihydrofolate reductase (trimethoprim resistance protein): dfrA.
Folate => Tetrahydrofolate. Tetrahydrofolate + 2 NADP+ <=> Folate + 2 NADPH + 2 H+ (R00940, EC 1.5.1.3). Catalysed by dihydrofolate reductase: dhfrIII; dihydrofolate reductase (trimethoprim resistance protein): dfrA.
Folate <=> Dihydrofolate. Dihydrofolate + NAD+ <=> Folate + NADH + H+ (R02235, EC 1.5.1.3). Catalysed by dihydrofolate reductase: dhfrIII; dihydrofolate reductase (trimethoprim resistance protein): dfrA.
Folate <=> Dihydrofolate. Dihydrofolate + NADP+ <=> Folate + NADPH + H+ (R02236, EC 1.5.1.3). Catalysed by dihydrofolate reductase: dhfrIII; dihydrofolate reductase (trimethoprim resistance protein): dfrA.

Modules complete in this genome
Glycine cleavage system (M00621)
